Fatty acid reduction for biolumincescence in Photorhabdus khanii NC19

Class: Lipid metabolism. Proteins placed by automatic annotation (unreviewed entries).

Member: long-chain-fatty-acyl-CoA reductase (EC 1.2.1.50). Genes: PTE_02920 (W3V550), PTE_01585 (W3V8V8)
  a long-chain fatty aldehyde + NADP(+) + CoA = a long-chain fatty acyl-CoA + NADPH + H(+) [RHEA:15437]
Other members. Genes: luxD (PTE_02919, W3V4V0)
